A KEGG organism pathway
Organism: Tamlana sp. s12 (Prokaryotes > Bacteria > Bacteroidota > Tamlana)
The steps and any description are KEGG's general ones. This genome's genes are matched to them by orthology.

Reactions:
- 1-Acyl-sn-glycerol 3-phosphate => Phosphatidate. Phosphatidate + CoA <=> 1-Acyl-sn-glycerol 3-phosphate + Acyl-CoA (R02241, EC 2.3.1.51). Catalysed by 1-acyl-sn-glycerol-3-phosphate acyltransferase: JJL45_03585, JJL45_03905.
- 1,2-Diacyl-sn-glycerol => Phosphatidate. ATP + 1,2-Diacyl-sn-glycerol <=> ADP + Phosphatidate (R02240, EC 2.7.1.107). Catalysed by diacylglycerol kinase (ATP): JJL45_12845.
- D-Glyceraldehyde <=> D-Glycerate. D-Glyceraldehyde + NAD+ + H2O <=> D-Glycerate + NADH + H+ (R01752, EC 1.2.1.3). Catalysed by aldehyde dehydrogenase (NAD+): JJL45_14460.
- D-Glycerate => 2-Phospho-D-glycerate. D-Glycerate + ATP <=> 2-Phospho-D-glycerate + ADP (R08572, EC 2.7.1.165). Catalysed by glycerate 2-kinase: JJL45_00665.

The pathway described above: Glycerolipid metabolism - Tamlana sp. s12
KEGG pathway tay00561
Class: Metabolism > Lipid metabolism
